MapMan bin: Protein biosynthesis > organelle machinery > plastidial ribosome > small ribosomal subunit proteome > component psRPS5
Species: Brachypodium distachyon
Database: MapMan bin assignment (PLAZA 5.0)
Identifier: 17.7.2.2.5
Parent bin: Protein biosynthesis > organelle machinery > plastidial ribosome > small ribosomal subunit proteome

Genes assigned to this bin (1):
- LOC100841719 (30S ribosomal protein S5)
